L-proline degradation into L-glutamate in Stutzerimonas nosocomialis

Class: Amino-acid degradation. Proteins placed by automatic annotation (unreviewed entries).

Sub-pathway: L-glutamate from L-proline
Step 2 of 2: L-glutamate gamma-semialdehyde dehydrogenase (EC 1.2.1.88); proline dehydrogenase (EC 1.5.5.2). Genes: DN820_01510 (A0A5R9QKA2)
  L-glutamate 5-semialdehyde + NAD(+) + H2O = L-glutamate + NADH + 2 H(+) [RHEA:30235]
  L-proline + a quinone = (S)-1-pyrroline-5-carboxylate + a quinol + H(+) [RHEA:23784]
